Organism: Algibacter marinivivus. Proteins placed by automatic annotation (unreviewed entries).

Sub-pathway: (S)-tetrahydrodipicolinate from L-aspartate
Step 1 of 4: aspartate kinase (EC 2.7.2.4). Genes: DIS18_03710 (A0A2U2X7E0), DIS18_06055 (A0A2U2X8H3)
  L-aspartate + ATP = 4-phospho-L-aspartate + ADP [RHEA:23776]
Step 1 of 4: aspartate kinase (EC 2.7.2.4); homoserine dehydrogenase (EC 1.1.1.3). Genes: DIS18_08555 (A0A2U2X3G0), DIS18_07220 (A0A2U2X953)
  L-aspartate + ATP = 4-phospho-L-aspartate + ADP [RHEA:23776]
  L-homoserine + NAD(+) = L-aspartate 4-semialdehyde + NADH + H(+) [RHEA:15757]
  L-homoserine + NADP(+) = L-aspartate 4-semialdehyde + NADPH + H(+) [RHEA:15761]
Step 2 of 4: aspartate-semialdehyde dehydrogenase (EC 1.2.1.11). Genes: asd (DIS18_05495, A0A2U2X8B2)
  L-aspartate 4-semialdehyde + phosphate + NADP(+) = 4-phospho-L-aspartate + NADPH + H(+) [RHEA:24284]
Step 3 of 4: 4-hydroxy-tetrahydrodipicolinate synthase (EC 4.3.3.7). Genes: dapA (DIS18_12630, A0A2U2X2X9)
  L-aspartate 4-semialdehyde + pyruvate = (2S,4S)-4-hydroxy-2,3,4,5-tetrahydrodipicolinate + H2O + H(+) [RHEA:34171]
Step 4 of 4: 4-hydroxy-tetrahydrodipicolinate reductase (EC 1.17.1.8). Genes: dapB (DIS18_01750, A0A2U2X6A4)
  (S)-2,3,4,5-tetrahydrodipicolinate + NAD(+) + H2O = (2S,4S)-4-hydroxy-2,3,4,5-tetrahydrodipicolinate + NADH + H(+) [RHEA:35323]
  (S)-2,3,4,5-tetrahydrodipicolinate + NADP(+) + H2O = (2S,4S)-4-hydroxy-2,3,4,5-tetrahydrodipicolinate + NADPH + H(+) [RHEA:35331]

Sub-pathway: DL-2,6-diaminopimelate from LL-2,6-diaminopimelate
Step 1 of 1: diaminopimelate epimerase (EC 5.1.1.7). Genes: dapF (DIS18_12740, A0A2U2X2W6)
  (2S,6S)-2,6-diaminopimelate = meso-2,6-diaminopimelate [RHEA:15393]

Sub-pathway: L-lysine from DL-2,6-diaminopimelate
Step 1 of 1: diaminopimelate decarboxylase (EC 4.1.1.20). Genes: lysA (DIS18_00280, A0A2U2X5G0)
  meso-2,6-diaminopimelate + H(+) = L-lysine + CO2 [RHEA:15101]

Pathway: L-lysine biosynthesis via DAP pathway (amino-acid biosynthesis) in Algibacter marinivivus.
